# Cell wall organisation > cell wall proteins > expansin activities > alpha-class expansin

Organism: Solanum tuberosum
Source: MapMan bin assignment (Mercator4 v7, UniTato)

Genes assigned to this bin (23):
- Soltu.DM.01G009940
- Soltu.DM.02G020710
- Soltu.DM.02G031610
- Soltu.DM.03G002950
- Soltu.DM.03G029390
- Soltu.DM.03G029420
- Soltu.DM.03G029450
- Soltu.DM.03G030010
- Soltu.DM.04G036990
- Soltu.DM.05G005190
- Soltu.DM.05G022290
- Soltu.DM.06G004100
- Soltu.DM.06G009010
- Soltu.DM.06G011420
- Soltu.DM.06G031540
- Soltu.DM.07G024390
- Soltu.DM.08G000120
- Soltu.DM.08G026720
- Soltu.DM.09G002110
- Soltu.DM.09G010720
- Soltu.DM.10G020500
- Soltu.DM.10G023300
- Soltu.DM.12G005110

Identifier: 21.4.2.1
Parent bin: Cell wall organisation > cell wall proteins > expansin activities
